One subsystem of EMBL GEMs Vibrio panuliri CAIM 703, a genome-scale metabolic model of Vibrio panuliri CAIM 703: 127 reactions and 81 genes.
The model file names no subsystems; reactions are grouped by the subsystem or pathway that their identifiers have in BiGG, VMH, KEGG or MetaCyc, so a group may be only a fragment of its pathway.

1. 2',3'-cyclic-nucleotide phosphodiesterase (UMP) (periplasm), EC 3.1.4.16
   2',3'-Cyclic UMP + H2O -> 3'-UMP + H+  (periplasm)
   Genes: WP_075711308.1

2. 3'-nucleotidase (UMP) (periplasm), EC 3.1.3.6
   3'-UMP + H2O -> Phosphate + Uridine  (periplasm)
   Genes: WP_075711308.1

3. 2',3'-cyclic-nucleotide phosphodiesterase (CMP) (periplasm), EC 3.1.4.16
   2',3'-Cyclic CMP + H2O -> 3'-cmp + H+  (periplasm)
   Genes: WP_075711308.1

4. 3'-nucleotidase (CMP) (periplasm), EC 3.1.3.6
   3'-cmp + H2O -> Cytidine + Phosphate  (periplasm)
   Genes: WP_075711308.1

5. 2',3'-cyclic-nucleotide phosphodiesterase (AMP) (periplasm), EC 3.1.4.16
   2',3'-Cyclic AMP + H2O -> 3'-AMP + H+  (periplasm)
   Genes: WP_075711308.1

6. 3'-nucleotidase (AMP) (periplasm), EC 3.1.3.6
   3'-AMP + H2O -> Adenosine + Phosphate  (periplasm)
   Genes: WP_075711308.1

7. 2',3'-cyclic-nucleotide phosphodiesterase (GMP) (periplasm), EC 3.1.4.16
   2',3'-Cyclic GMP + H2O -> 3'-GMP + H+  (periplasm)
   Genes: WP_075711308.1

8. 3'-nucleotidase (GMP) (periplasm), EC 3.1.3.6
   3'-GMP + H2O -> Guanosine + Phosphate  (periplasm)
   Genes: WP_075711308.1

9. Adenylate kinase, EC 2.7.4.3
   AMP + ATP <-> 2 ADP  (cytosol)
   Genes: WP_075706646.1

10. Adentylate kinase (GTP), EC 2.7.4.4
   AMP + GTP <-> ADP + GDP  (cytosol)
   Genes: WP_075706646.1

11. Adenylate cyclase, EC 4.6.1.1
   ATP -> CAMP + Diphosphate  (cytosol)
   Genes: WP_075708830.1

12. 3',5'-cyclic-nucleotide phosphodiesterase, EC 3.1.4.53
   CAMP + H2O -> AMP + H+  (cytosol)
   Genes: WP_075705864.1 or WP_075706417.1 or WP_075709899.1 or WP_075710315.1

13. Ap4A synthetase, EC 2.7.7
   2 ATP + H+ -> P1,P4-Bis(5'-adenosyl) tetraphosphate + Diphosphate  (cytosol)
   Genes: WP_075711069.1

14. Ap4A hydrolase, EC 3.6.1.41
   P1,P4-Bis(5'-adenosyl) tetraphosphate + H2O -> 2 ADP + 2 H+  (cytosol)
   Genes: WP_075709808.1

15. ATP amine hydrolysis (spontaneous), EC 3.5.4.18
   ATP + H+ + H2O -> ITP + Ammonium  (cytosol)
   Genes: none (spontaneous)

16. Adentylate kinase (ITP)
   AMP + ITP <-> ADP + IDP  (cytosol)
   Genes: WP_075706646.1

17. Nucleoside-triphosphatase (ITP), EC 3.6.1.5
   H2O + ITP -> H+ + IDP + Phosphate  (cytosol)
   Genes: WP_075709017.1 or WP_075710989.1

18. Nucleoside triphosphate pyrophosphorylase (itp), EC 3.6.1.8
   H2O + ITP -> H+ + IMP + Diphosphate  (cytosol)
   Genes: WP_075709754.1

19. 5'-nucleotidase (IMP), EC 3.1.3.5
   H2O + IMP -> Inosine + Phosphate  (cytosol)
   Genes: WP_075706434.1 or WP_075706983.1 or WP_075708557.1

20. Insosine kinase, EC 2.7.1.73
   ATP + Inosine -> ADP + H+ + IMP  (cytosol)
   Genes: WP_075709265.1

21. Purine-nucleoside phosphorylase (Inosine), EC 2.4.2.15
   Inosine + Phosphate <-> Hypoxanthine + Alpha-D-Ribose 1-phosphate  (cytosol)
   Genes: WP_075651285.1

22. Hypoxanthine phosphoribosyltransferase (Hypoxanthine), EC 2.4.2.8
   Hypoxanthine + 5-Phospho-alpha-D-ribose 1-diphosphate -> IMP + Diphosphate  (cytosol)
   Genes: WP_075706854.1 or WP_075709838.1 or WP_075710522.1

23. Purine-nucleoside phosphorylase (Deoxyinosine), EC 2.4.2.4
   Deoxyinosine + Phosphate <-> 2-Deoxy-D-ribose 1-phosphate + Hypoxanthine  (cytosol)
   Genes: WP_075651285.1

24. Deoxyuridine phosphorylase, EC 2.4.2.4
   Deoxyuridine + Phosphate <-> 2-Deoxy-D-ribose 1-phosphate + Uracil  (cytosol)
   Genes: WP_075651285.1 or WP_075709973.1

25. Purine-nucleoside phosphorylase (Deoxyadenosine), EC 2.4.2.1
   Deoxyadenosine + Phosphate <-> 2-Deoxy-D-ribose 1-phosphate + Adenine  (cytosol)
   Genes: WP_075651285.1

26. Purine-nucleoside phosphorylase (Deoxyguanosine), EC 2.4.2.4
   Deoxyguanosine + Phosphate <-> 2-Deoxy-D-ribose 1-phosphate + Guanine  (cytosol)
   Genes: WP_075651285.1

27. Thymidine phosphorylase, EC 2.4.2.4
   Phosphate + Thymidine <-> 2-Deoxy-D-ribose 1-phosphate + Thymine  (cytosol)
   Genes: WP_075709973.1

28. Guanine deaminase, EC 3.5.4.3
   Guanine + H+ + H2O -> Ammonium + Xanthine  (cytosol)
   Genes: WP_075705738.1

29. Purine-nucleoside phosphorylase (Xanthosine), EC 2.4.2.1
   Phosphate + Xanthosine <-> Alpha-D-Ribose 1-phosphate + Xanthine  (cytosol)
   Genes: WP_075651285.1

30. Purine-nucleoside phosphorylase (Adenosine), EC 2.4.2.1
   Adenosine + Phosphate <-> Adenine + Alpha-D-Ribose 1-phosphate  (cytosol)
   Genes: WP_075651285.1

31. Adenine deaminase, EC 3.5.4.2
   Adenine + H+ + H2O -> Hypoxanthine + Ammonium  (cytosol)
   Genes: WP_075705738.1

32. Adenine phosphoribosyltransferase, EC 2.4.2.8
   Adenine + 5-Phospho-alpha-D-ribose 1-diphosphate -> AMP + Diphosphate  (cytosol)
   Genes: WP_075708992.1

33. Purine-nucleoside phosphorylase (Guanosine), EC 2.4.2.15
   Guanosine + Phosphate <-> Guanine + Alpha-D-Ribose 1-phosphate  (cytosol)
   Genes: WP_075651285.1

34. Guanine phosphoribosyltransferase, EC 2.4.2.8
   Guanine + 5-Phospho-alpha-D-ribose 1-diphosphate -> GMP + Diphosphate  (cytosol)
   Genes: WP_075706854.1 or WP_075709838.1

35. Guanylate kinase (GMP:ATP), EC 2.7.4.8
   ATP + GMP <-> ADP + GDP  (cytosol)
   Genes: WP_075710548.1

36. 5'-nucleotidase (GMP), EC 3.1.3.5
   GMP + H2O -> Guanosine + Phosphate  (cytosol)
   Genes: WP_075706434.1 or WP_075706983.1 or WP_075708557.1 or WP_075710764.1

37. Guanosine kinase, EC 2.7.1.73
   ATP + Guanosine -> ADP + GMP + H+  (cytosol)
   Genes: WP_075709265.1

38. Pyrimidine-nucleoside phosphorylase (uracil), EC 2.4.2.3
   Phosphate + Uridine <-> Alpha-D-Ribose 1-phosphate + Uracil  (cytosol)
   Genes: WP_075708477.1

39. Uracil phosphoribosyltransferase, EC 2.4.2.9
   5-Phospho-alpha-D-ribose 1-diphosphate + Uracil -> Diphosphate + UMP  (cytosol)
   Genes: WP_075706339.1

40. 5'-nucleotidase (UMP), EC 3.1.3.5
   H2O + UMP -> Phosphate + Uridine  (cytosol)
   Genes: WP_075706160.1 or WP_075706434.1 or WP_075706983.1 or WP_075708557.1 or WP_075710764.1

41. Uridine kinase (GTP:Uridine), EC 2.7.1.48
   GTP + Uridine -> GDP + H+ + UMP  (cytosol)
   Genes: WP_075708469.1

42. UMP kinase, EC 2.7.4.4
   ATP + UMP <-> ADP + UDP  (cytosol)
   Genes: WP_075706882.1 or WP_075708266.1

43. Xanthine phosphoribosyltransferase, EC 2.4.2.8
   5-Phospho-alpha-D-ribose 1-diphosphate + Xanthine -> Diphosphate + Xanthosine 5'-phosphate  (cytosol)
   Genes: WP_075706854.1

44. 5'-nucleotidase (XMP), EC 3.1.3.5
   H2O + Xanthosine 5'-phosphate -> Phosphate + Xanthosine  (cytosol)
   Genes: WP_075706434.1 or WP_075706983.1 or WP_075708557.1 or WP_075710764.1

45. Cytidylate kinase (CMP), EC 2.7.4.25
   ATP + CMP <-> ADP + CDP  (cytosol)
   Genes: WP_075708266.1

46. Nucleoside-diphosphate kinase (ATP:CDP), EC 2.7.4.6
   ATP + CDP <-> ADP + CTP  (cytosol)
   Genes: WP_075706646.1 or WP_075706802.1

47. Nucleoside-triphosphatase (CTP), EC 3.6.1.5
   CTP + H2O -> CDP + H+ + Phosphate  (cytosol)
   Genes: WP_075709017.1

48. Ribonucleoside-diphosphate reductase (CDP), EC 1.17.4.1
   CDP + Reduced thioredoxin -> DCDP + H2O + Oxidized thioredoxin  (cytosol)
   Genes: WP_075706355.1 or WP_075709063.1 or (WP_075707311.1 and WP_075707313.1) or (WP_075707521.1 and WP_075707523.1) or (WP_075706355.1 and WP_075707521.1 and WP_075707523.1) or (WP_075707521.1 and WP_075707523.1 and WP_075709063.1)

49. Cytidylate kinase (dCMP), EC 2.7.4.25
   ATP + DCMP <-> ADP + DCDP  (cytosol)
   Genes: WP_075708266.1

50. Nucleoside-diphosphate kinase (ATP:dCDP), EC 2.7.4.6
   ATP + DCDP <-> ADP + DCTP  (cytosol)
   Genes: WP_075706646.1 or WP_075706802.1

51. DCTP deaminase, EC 3.5.4.13
   DCTP + H+ + H2O -> DUTP + Ammonium  (cytosol)
   Genes: WP_075706491.1

52. Nucleoside-diphosphate kinase (ATP:dUDP), EC 2.7.4.6
   ATP + DUDP <-> ADP + DUTP  (cytosol)
   Genes: WP_075706646.1 or WP_075706802.1

53. Nucleoside triphosphate pyrophosphorylase (dctp), EC 3.6.1.65
   DCTP + H2O -> DCMP + H+ + Diphosphate  (cytosol)
   Genes: WP_075707354.1 or WP_075708752.1 or WP_075708913.1

54. 5'-nucleotidase (dCMP), EC 3.1.3.89
   DCMP + H2O -> Deoxycytidine + Phosphate  (cytosol)
   Genes: WP_075706983.1 or WP_075708098.1 or WP_075708557.1 or WP_075710764.1

55. Deoxycytidine deaminase, EC 3.5.4.5
   Deoxycytidine + H+ + H2O -> Deoxyuridine + Ammonium  (cytosol)
   Genes: WP_075709502.1

56. Deoxyuridine kinase (ATP:Deoxyuridine), EC 2.7.1.21
   ATP + Deoxyuridine -> ADP + DUMP + H+  (cytosol)
   Genes: WP_075709118.1

57. 5'-nucleotidase (dUMP), EC 3.1.3.89
   DUMP + H2O -> Deoxyuridine + Phosphate  (cytosol)
   Genes: WP_075706160.1 or WP_075706983.1 or WP_075708098.1 or WP_075708557.1 or WP_075710764.1

58. Thymidylate synthase, EC 2.1.1.45
   DUMP + 5,10-Methylenetetrahydrofolate -> 7,8-Dihydrofolate + DTMP  (cytosol)
   Genes: WP_075705987.1 or WP_075711039.1

59. DTMP kinase, EC 2.7.4.9
   ATP + DTMP <-> ADP + DTDP  (cytosol)
   Genes: WP_075708164.1

60. Nucleoside-diphosphate kinase (ATP:dTDP), EC 2.7.4.6
   ATP + DTDP <-> ADP + DTTP  (cytosol)
   Genes: WP_075706646.1 or WP_075706802.1

61. Nucleoside triphosphate pyrophosphorylase (dttp), EC 3.6.1.19
   DTTP + H2O -> DTMP + H+ + Diphosphate  (cytosol)
   Genes: WP_075708913.1

62. 5'-nucleotidase (dTMP), EC 3.1.3.89
   DTMP + H2O -> Phosphate + Thymidine  (cytosol)
   Genes: WP_075706160.1 or WP_075706983.1 or WP_075708098.1 or WP_075708557.1 or WP_075710764.1

63. Thymidine kinase (ATP:thymidine), EC 2.7.1.21
   ATP + Thymidine -> ADP + DTMP + H+  (cytosol)
   Genes: WP_075709118.1

64. Uridylate kinase (dUMP), EC 2.7.4.9
   ATP + DUMP <-> ADP + DUDP  (cytosol)
   Genes: WP_075706882.1

65. Ribonucleoside-diphosphate reductase (CDP) (glutaredoxin)
   CDP + Glutaredoxin (reduced) -> DCDP + Glutaredoxin (oxidized) + H2O  (cytosol)
   Genes: (WP_075648868.1 and WP_075707311.1 and WP_075707313.1) or (WP_075706049.1 and WP_075707311.1 and WP_075707313.1) or (WP_075707311.1 and WP_075707313.1 and WP_075708453.1)

66. Nucleoside triphosphate pyrophosphorylase (ctp), EC 3.6.1.8
   CTP + H2O -> CMP + H+ + Diphosphate  (cytosol)
   Genes: WP_075707354.1 or WP_075708752.1 or WP_075708913.1

67. Ribonucleoside triphosphate reductase  CTP, EC 1.17.4.2
   CTP + Reduced thioredoxin -> DCTP + H2O + Oxidized thioredoxin  (cytosol)
   Genes: WP_075710912.1

68. Ribonucleoside-triphosphate reductase (CTP) (flavodoxin)
   CTP + Flavodoxin (reduced) - obsolete -> DCTP + H2O + Flavodoxin (oxidized) - obsolete  (cytosol)
   Genes: (WP_075709699.1 and WP_075710912.1) or (WP_075710093.1 and WP_075710912.1) or (WP_075705906.1 and WP_075709699.1 and WP_075710910.1 and WP_075710912.1) or (WP_075705906.1 and WP_075710093.1 and WP_075710910.1 and WP_075710912.1)

69. Ribonucleoside-triphosphate reductase (CTP) (flavodoxin)
   CTP + 2 Flavodoxin reduced + 2 H+ -> DCTP + 2 Flavodoxin semi oxidized + H2O  (cytosol)
   Genes: (WP_075709699.1 and WP_075710912.1) or (WP_075710093.1 and WP_075710912.1) or (WP_075705906.1 and WP_075709699.1 and WP_075710910.1 and WP_075710912.1) or (WP_075705906.1 and WP_075710093.1 and WP_075710910.1 and WP_075710912.1)

70. Diguanylate cyclase
   2 GTP -> 2 Diphosphate + Cyclic diguanosine monophosphate  (cytosol)
   Genes: WP_075705894.1 or WP_075706172.1 or WP_075706451.1 or WP_075706504.1 or WP_075706763.1 or WP_075707619.1 or WP_075707621.1 or WP_075708035.1 or WP_075708310.1 or WP_075708619.1 or WP_075708802.1 or WP_075709473.1 or WP_075709925.1 or WP_075710214.1 or WP_075710748.1 or WP_075710830.1 or WP_075711055.1 or WP_075711088.1 or WP_083628921.1

71. GTP amine hydrolysis (spontaneous)
   GTP + H+ + H2O -> Ammonium + XTP  (cytosol)
   Genes: none (spontaneous)

72. Nucleoside triphosphate pyrophosphorylase (xtp), EC 3.6.1.66
   H2O + XTP -> H+ + Diphosphate + Xanthosine 5'-phosphate  (cytosol)
   Genes: WP_075709754.1

73. Linear diguanylate phosphodiesterase
   H2O + 5-Phosphoguanylyl(3->5)guanosine -> 2 GMP + H+  (cytosol)

74. Nucleoside-diphosphate kinase (ATP:GDP), EC 2.7.4.6
   ATP + GDP <-> ADP + GTP  (cytosol)
   Genes: WP_075706646.1 or WP_075706802.1

75. Nucleoside-diphosphate kinase (ATP:UDP), EC 2.7.4.6
   ATP + UDP <-> ADP + UTP  (cytosol)
   Genes: WP_075706646.1 or WP_075706802.1

76. Nucleoside triphosphate pyrophosphorylase (utp), EC 3.6.1.8
   H2O + UTP -> H+ + Diphosphate + UMP  (cytosol)
   Genes: WP_075708913.1

77. Ribonucleoside triphosphate reductase  UTP, EC 1.17.4.2
   Reduced thioredoxin + UTP -> DUTP + H2O + Oxidized thioredoxin  (cytosol)
   Genes: WP_075710912.1

78. Ribonucleoside-triphosphate reductase (UTP) (flavodoxin)
   UTP + Flavodoxin (reduced) - obsolete -> DUTP + H2O + Flavodoxin (oxidized) - obsolete  (cytosol)
   Genes: (WP_075709699.1 and WP_075710912.1) or (WP_075710093.1 and WP_075710912.1) or (WP_075705906.1 and WP_075709699.1 and WP_075710910.1 and WP_075710912.1) or (WP_075705906.1 and WP_075710093.1 and WP_075710910.1 and WP_075710912.1)

79. Ribonucleoside-triphosphate reductase (UTP) (flavodoxin)
   2 Flavodoxin reduced + 2 H+ + UTP -> DUTP + 2 Flavodoxin semi oxidized + H2O  (cytosol)
   Genes: (WP_075709699.1 and WP_075710912.1) or (WP_075710093.1 and WP_075710912.1) or (WP_075705906.1 and WP_075709699.1 and WP_075710910.1 and WP_075710912.1) or (WP_075705906.1 and WP_075710093.1 and WP_075710910.1 and WP_075710912.1)

80. Nicotinate-nucleotide adenylyltransferase, EC 2.7.7.18
   ATP + H+ + Nicotinate D-ribonucleotide <-> Deamino-NAD+ + Diphosphate  (cytosol)
   Genes: WP_075706046.1

81. 5'-nucleotidase (XMP), EC 3.1.3.5
   H2O + Xanthosine 5'-phosphate -> Phosphate + Xanthosine  (periplasm)
   Genes: WP_075708557.1

82. 5'-nucleotidase (IMP), EC 3.1.3.5
   H2O + IMP -> Inosine + Phosphate  (periplasm)
   Genes: WP_075708557.1

83. 5'-nucleotidase (dIMP) (periplasm)
   DIMP + H2O -> Deoxyinosine + Phosphate  (periplasm)
   Genes: WP_075708557.1

84. 5'-nucleotidase (dUMP), EC 3.1.3.89
   DUMP + H2O -> Deoxyuridine + Phosphate  (periplasm)
   Genes: WP_075708557.1

85. 5'-nucleotidase (UMP), EC 3.1.3.5
   H2O + UMP -> Phosphate + Uridine  (periplasm)
   Genes: WP_075708557.1

86. 5'-nucleotidase (dCMP), EC 3.1.3.89
   DCMP + H2O -> Deoxycytidine + Phosphate  (periplasm)
   Genes: WP_075708557.1

87. 5'-nucleotidase (CMP), EC 3.1.3.91
   CMP + H2O -> Cytidine + Phosphate  (cytosol)
   Genes: WP_075706434.1 or WP_075706983.1 or WP_075708557.1 or WP_075710764.1

88. Cytidine deaminase, EC 3.5.4.5
   Cytidine + H+ + H2O -> Ammonium + Uridine  (cytosol)
   Genes: WP_075709502.1

89. Cytidine kinase (GTP), EC 2.7.1.48
   Cytidine + GTP -> CMP + GDP + H+  (cytosol)
   Genes: WP_075708469.1

90. 5'-nucleotidase (CMP), EC 3.1.3.91
   CMP + H2O -> Cytidine + Phosphate  (periplasm)
   Genes: WP_075708557.1

91. 5'-nucleotidase (dTMP), EC 3.1.3.89
   DTMP + H2O -> Phosphate + Thymidine  (periplasm)
   Genes: WP_075708557.1

92. 5'-nucleotidase (dAMP), EC 3.1.3.89
   DAMP + H2O -> Deoxyadenosine + Phosphate  (periplasm)
   Genes: WP_075708557.1

93. 5'-nucleotidase (AMP), EC 3.1.3.5
   AMP + H2O -> Adenosine + Phosphate  (cytosol)
   Genes: WP_075706434.1 or WP_075706983.1 or WP_075708557.1 or WP_075710764.1

94. Adenosine deaminase, EC 3.5.4.4
   Adenosine + H+ + H2O -> Inosine + Ammonium  (cytosol)
   Genes: WP_075708106.1 or WP_075710465.1

95. Adenosine kinase, EC 2.7.1.74
   Adenosine + ATP -> ADP + AMP + H+  (cytosol)
   Genes: WP_075706646.1

96. 5'-nucleotidase (AMP), EC 3.1.3.5
   AMP + H2O -> Adenosine + Phosphate  (periplasm)
   Genes: WP_075708557.1

97. 5'-nucleotidase (dGMP), EC 3.1.3.89
   DGMP + H2O -> Deoxyguanosine + Phosphate  (periplasm)
   Genes: WP_075708557.1

98. 5'-nucleotidase (GMP), EC 3.1.3.5
   GMP + H2O -> Guanosine + Phosphate  (periplasm)
   Genes: WP_075708557.1

99. Nucleoside-triphosphatase (GTP), EC 3.6.5.6
   GTP + H2O -> GDP + H+ + Phosphate  (cytosol)
   Genes: WP_075709017.1

100. Nucleoside triphosphate pyrophosphorylase (gtp), EC 3.6.1.8
   GTP + H2O -> GMP + H+ + Diphosphate  (cytosol)
   Genes: WP_075708913.1 or WP_075709935.1

101. Nucleoside triphosphate pyrophosphorylase (atp), EC 3.6.1.8
   ATP + H2O -> AMP + H+ + Diphosphate  (cytosol)
   Genes: WP_075708913.1

102. Nucleoside triphosphate tripolyhydrolase
   GTP + H2O -> Guanosine + Inorganic triphosphate  (cytosol)
   Genes: WP_075708104.1

103. Ribonucleoside-diphosphate reductase (ADP), EC 1.17.4.1
   ADP + Reduced thioredoxin -> DADP + H2O + Oxidized thioredoxin  (cytosol)
   Genes: WP_075706355.1 or WP_075709063.1 or (WP_075707521.1 and WP_075707523.1) or (WP_075706355.1 and WP_075707521.1 and WP_075707523.1) or (WP_075707521.1 and WP_075707523.1 and WP_075709063.1)

104. Deoxyadenylate kinase, EC 2.7.4.3
   ATP + DAMP <-> ADP + DADP  (cytosol)
   Genes: WP_075706646.1 or WP_075711150.1

105. Nucleoside-diphosphate kinase (ATP:dADP), EC 2.7.4.6
   ATP + DADP <-> ADP + DATP  (cytosol)
   Genes: WP_075706646.1 or WP_075706802.1

106. DATP amine hydrolysis (spontaneous)
   DATP + H+ + H2O -> DITP + Ammonium  (cytosol)
   Genes: none (spontaneous)

107. Nucleoside triphosphate pyrophosphorylase (ditp), EC 3.6.1.66
   DITP + H2O -> DIMP + H+ + Diphosphate  (cytosol)
   Genes: WP_075709754.1

108. 5'-nucleotidase (dIMP)
   DIMP + H2O -> Deoxyinosine + Phosphate  (cytosol)
   Genes: WP_075706983.1 or WP_075708098.1

109. Nucleoside triphosphate pyrophosphorylase (datp), EC 3.6.1.19
   DATP + H2O -> DAMP + H+ + Diphosphate  (cytosol)
   Genes: WP_075708913.1

110. 5'-nucleotidase (dAMP), EC 3.1.3.89
   DAMP + H2O -> Deoxyadenosine + Phosphate  (cytosol)
   Genes: WP_075706983.1 or WP_075708098.1 or WP_075708557.1 or WP_075710764.1

111. Deoxyadenosine deaminase, EC 3.5.4.4
   Deoxyadenosine + H+ + H2O -> Deoxyinosine + Ammonium  (cytosol)
   Genes: WP_075708106.1 or WP_075710465.1

112. Ribonucleoside-diphosphate reductase (ADP) (glutaredoxin)
   ADP + Glutaredoxin (reduced) -> DADP + Glutaredoxin (oxidized) + H2O  (cytosol)
   Genes: (WP_075648868.1 and WP_075707311.1 and WP_075707313.1) or (WP_075706049.1 and WP_075707311.1 and WP_075707313.1) or (WP_075707311.1 and WP_075707313.1 and WP_075708453.1)

113. Ribonucleoside-diphosphate reductase (GDP), EC 1.17.4.1
   GDP + Reduced thioredoxin -> DGDP + H2O + Oxidized thioredoxin  (cytosol)
   Genes: WP_075706355.1 or WP_075709063.1 or (WP_075707311.1 and WP_075707313.1) or (WP_075707521.1 and WP_075707523.1) or (WP_075706355.1 and WP_075707521.1 and WP_075707523.1) or (WP_075707521.1 and WP_075707523.1 and WP_075709063.1)

114. Deoxyguanylate kinase (dGMP:ATP), EC 2.7.4.8
   ATP + DGMP <-> ADP + DGDP  (cytosol)
   Genes: WP_075710548.1

115. Nucleoside-diphosphate kinase (ATP:dGDP), EC 2.7.4.6
   ATP + DGDP <-> ADP + DGTP  (cytosol)
   Genes: WP_075706646.1 or WP_075706802.1

116. Nucleoside triphosphate pyrophosphorylase (dgtp), EC 3.6.1.19
   DGTP + H2O -> DGMP + H+ + Diphosphate  (cytosol)
   Genes: WP_075708913.1 or WP_075709935.1

117. 5'-nucleotidase (dGMP), EC 3.1.3.89
   DGMP + H2O -> Deoxyguanosine + Phosphate  (cytosol)
   Genes: WP_075706983.1 or WP_075708098.1 or WP_075708557.1 or WP_075710764.1

118. Nucleoside triphosphate tripolyhydrolase, EC 3.1.5.1
   DGTP + H2O -> Deoxyguanosine + Inorganic triphosphate  (cytosol)
   Genes: WP_075708104.1

119. Ribonucleoside-diphosphate reductase (GDP) (glutaredoxin)
   GDP + Glutaredoxin (reduced) -> DGDP + Glutaredoxin (oxidized) + H2O  (cytosol)
   Genes: (WP_075648868.1 and WP_075707311.1 and WP_075707313.1) or (WP_075706049.1 and WP_075707311.1 and WP_075707313.1) or (WP_075707311.1 and WP_075707313.1 and WP_075708453.1)

120. Ribonucleoside-diphosphate reductase (UDP), EC 1.17.4.1
   Reduced thioredoxin + UDP -> DUDP + H2O + Oxidized thioredoxin  (cytosol)
   Genes: WP_075706355.1 or WP_075709063.1 or (WP_075707521.1 and WP_075707523.1) or (WP_075706355.1 and WP_075707521.1 and WP_075707523.1) or (WP_075707521.1 and WP_075707523.1 and WP_075709063.1)

121. Ribonucleoside-diphosphate reductase (UDP) (glutaredoxin)
   Glutaredoxin (reduced) + UDP -> DUDP + Glutaredoxin (oxidized) + H2O  (cytosol)
   Genes: (WP_075648868.1 and WP_075707311.1 and WP_075707313.1) or (WP_075706049.1 and WP_075707311.1 and WP_075707313.1) or (WP_075707311.1 and WP_075707313.1 and WP_075708453.1)

122. Ribonucleoside triphosphate reductase  ATP, EC 1.17.4.2
   ATP + Reduced thioredoxin -> DATP + H2O + Oxidized thioredoxin  (cytosol)
   Genes: WP_075710912.1

123. Ribonucleoside-triphosphate reductase (ATP) (flavodoxin)
   ATP + Flavodoxin (reduced) - obsolete -> DATP + H2O + Flavodoxin (oxidized) - obsolete  (cytosol)
   Genes: (WP_075709699.1 and WP_075710912.1) or (WP_075710093.1 and WP_075710912.1) or (WP_075705906.1 and WP_075709699.1 and WP_075710910.1 and WP_075710912.1) or (WP_075705906.1 and WP_075710093.1 and WP_075710910.1 and WP_075710912.1)

124. Ribonucleoside-triphosphate reductase (ATP) (flavodoxin)
   ATP + 2 Flavodoxin reduced + 2 H+ -> DATP + 2 Flavodoxin semi oxidized + H2O  (cytosol)
   Genes: (WP_075709699.1 and WP_075710912.1) or (WP_075710093.1 and WP_075710912.1) or (WP_075705906.1 and WP_075709699.1 and WP_075710910.1 and WP_075710912.1) or (WP_075705906.1 and WP_075710093.1 and WP_075710910.1 and WP_075710912.1)

125. Ribonucleoside triphosphate reductase  GTP, EC 1.17.4.2
   GTP + Reduced thioredoxin -> DGTP + H2O + Oxidized thioredoxin  (cytosol)
   Genes: WP_075710912.1

126. Ribonucleoside-triphosphate reductase (GTP) (flavodoxin)
   GTP + Flavodoxin (reduced) - obsolete -> DGTP + H2O + Flavodoxin (oxidized) - obsolete  (cytosol)
   Genes: (WP_075709699.1 and WP_075710912.1) or (WP_075710093.1 and WP_075710912.1) or (WP_075705906.1 and WP_075709699.1 and WP_075710910.1 and WP_075710912.1) or (WP_075705906.1 and WP_075710093.1 and WP_075710910.1 and WP_075710912.1)

127. Ribonucleoside-triphosphate reductase (GTP) (flavodoxin)
   2 Flavodoxin reduced + GTP + 2 H+ -> DGTP + 2 Flavodoxin semi oxidized + H2O  (cytosol)
   Genes: (WP_075709699.1 and WP_075710912.1) or (WP_075710093.1 and WP_075710912.1) or (WP_075705906.1 and WP_075709699.1 and WP_075710910.1 and WP_075710912.1) or (WP_075705906.1 and WP_075710093.1 and WP_075710910.1 and WP_075710912.1)

Subsystem: Nucleotide Salvage Pathway